Glycosylphosphatidylinositol-anchor biosynthesis in Baekduia soli

Class: Glycolipid biosynthesis. Proteins placed by automatic annotation (unreviewed entries).

Other members. Genes: FSW04_03375 (A0A5B8U154)
